# Bacterial secretion system - Legionella fallonii
KEGG pathway lfa03070
Organism: Legionella fallonii (Prokaryotes > Bacteria > other Gammaproteobacteria > Legionella)
The steps and any description are KEGG's general ones. This genome's genes are matched to them by orthology.
Class: Environmental Information Processing > Membrane transport

Gram-negative bacteria secrete a wide range of proteins whose functions include biogenesis of organelles, such as pilli and flagella, nutrient acquisition, virulence, and efflux of drugs and other toxins. Six distinct secretion systems have been shown to mediate protein export through the inner and outer membranes of Gram-negative bacteria. These pathways are highly conserved throughout the Gram-negative bacterial species. In Gram-positive bacteria, secreted proteins are commonly translocated across the single membrane by the Sec pathway or the two-arginine (Tat) pathway.

[Genes]
  ftsY (LFA_0400): Signal recognition particle receptor FtsY [K03110]
  LFA_0559: outer membrane protein [K12340]
  LFA_0633: outer membrane protein [K12340]
  gspE (LFA_1254): general secretory pathway component, cryptic [K02454; EC 7.4.2.8]
  lspD (LFA_1255): General secretion pathway protein D [K02453]
  Ispk (LFA_1282): Type II secretory pathway protein [K02460]
  LFA_1283: general secretion pathway protein J [K02459]
  Ispl (LFA_1284): Type II secretory pathway protein LspI [K02458]
  LFA_1285: general secretion pathway protein H [K02457]
  gspG (LFA_1286): pseudopilin, cryptic, general secretion pathway [K02456]
  xcpS (LFA_1287): Type II secretion system protein F [K02455]
  secA (LFA_1407): preprotein translocase subunit, ATPase [K03070; EC 7.4.2.8]
  LFA_2038: general secretion pathway protein L [K02461]
  LFA_2039: general secretion pathway protein M [K02462]
  secF (LFA_2191): SecYEG protein translocase auxillary subunit [K03074]
  secD (LFA_2192): SecYEG protein translocase auxillary subunit [K03072]
  yajC (LFA_2193): SecYEG protein translocase auxillary subunit [K03210]
  secB (LFA_2314): protein export chaperone [K03071]
  LFA_2470: preprotein translocase subunit SecA [K03070; EC 7.4.2.8]
  IcmH_DotU (LFA_2663): component of the Dot/Icm secretion system [K11892]
  ffh (LFA_2717): Signal Recognition Particle (SRP) component with 4.5S RNA (ffs) [K03106; EC 3.6.5.4]
  secY (LFA_2788): preprotein translocase membrane subunit [K03076]
  secE (LFA_2821): Protein translocase subunit SecE [K03073]
  secG (LFA_3498): Protein-export membrane protein SecG [K03075]
  tatA (LFA_3644): Sec-independent protein translocase protein TatA [K03116]
  LFA_3645: sec-independent protein translocase protein TatB [K03117]
  LFA_3694: outer membrane protein [K12340]
  tatC (LFA_3700): Sec-independent protein translocase protein TatC [K03118]
  yidC (LFA_3788): cytoplasmic insertase into membrane protein, Sec system [K03217]

[Compounds on the reference map, across all species]
ATP
